Pathway: Cadherin signaling - Sturnira hondurensis
KEGG pathway shon04519
Organism: Sturnira hondurensis (Eukaryotes > Animals > Mammals > Chiroptera)
The steps and any description are KEGG's general ones. This genome's genes are matched to them by orthology.

Interactions and regulation (reference wiring, genes placed by orthology)
  Key: -> activation, -| inhibition, => induced expression, =| repressed expression, --- binding, -+- dissociation, ..> indirect effect, -/- lost interaction, ... state change.
  the complex of WASF1 + ABI2 + BRK1 + NCKAP1L/NCKAP1 + CYFIP2/CYFIP1 -> ARPC5 group (ARPC5, ARPC5L, ARPC4, ARPC3, ARPC1B, ARPC1A, ACTR3B, ACTR2, ARPC2, 118987686 [ARPC4], 118998044 [ARPC2])
  ARPC5 group -> ACTB/ACTG1
  WNT16 group (WNT16, WNT4, WNT1, WNT2B, WNT2, WNT3A, WNT3, WNT5A, WNT5B, WNT6, WNT7A, WNT7B, WNT8A, WNT8B, WNT10A, WNT10B, WNT11, WNT9A, WNT9B) -> the complex of LRP6/LRP5 + FZD10 group (FZD10, FZD9, FZD2, FZD8, FZD5, FZD3, FZD7, FZD1, FZD4, FZD6)
  the complex of LRP6/LRP5 + FZD10 group -> DVL3/DVL2/DVL1
  DVL3/DVL2/DVL1 -| the complex of GSK3B + AXIN1/AXIN2 + APC/APC2
  CDH2 group (CDH2, CDH3, CDH4, CDH5, CDH6, CDH7, CDH8, CDH9, CDH11, CDH12, CDH13, CDH15, CDH16, CDH17, CDH18, CDH20, CDH19, CDH26, CDH23, CDH24, CDH22, CDH1, 118998709 [CDH10]) -+- CTNND1/CTNND2; CTNNB1
  CTNND1/CTNND2 -> VAV2/VAV1/VAV3
  CTNND1/CTNND2 -| RHOA
  VAV2/VAV1/VAV3 -> CDC42; RAC1/RAC2/RAC3
  RHOA -> ROCK1/ROCK2
  ROCK1/ROCK2 -> CHUK/IKBKB/IKBKG (indirect effect)
  CHUK/IKBKB/IKBKG phosphorylates NFKBIA
  NFKBIA -+- the complex of NFKB1 + RELA
  CTNNB1 -> CTNNB1 (indirect effect)
  CTNNB1 -+- CTNNA1 group (CTNNA1, CTNNA3, 118982521 [CTNNA], 119000346 [CTNNA])
  CTNNB1 -> the complex of LEF1 group (LEF1, TCF7, TCF7L2, TCF7L1, 118989528 [TCF7L1]) + CREBBP/EP300
  CTNNA1 group -| CHUK/IKBKB/IKBKG
  GSK3B -| CTNNB1 (phosphorylation)
  the complex of PCDHAC1 group (PCDHAC1, 118997239 [PCDHA], 118997251 [PCDHA], 118997262 [PCDHA], 118997273 [PCDHA], 118997283 [PCDHA], 118997295 [PCDHA], 118998192 [PCDHA], 118998197 [PCDHA], 118998204 [PCDHA], 118998231 [PCDHA]) + PCDHB1 group (PCDHB1, PCDHB6, PCDHB7, PCDHB8, 118997307 [PCDHB], 118998247 [PCDHB], 118998257 [PCDHB], 118998262 [PCDHB], 118998279 [PCDHB], 118998294 [PCDHB], 118998298 [PCDHB], 118998310 [PCDHB], 118998318 [PCDHB], 118998325 [PCDHB]) + 118998342 [PCDHGA] group (118998342 [PCDHGA], 118998350 [PCDHGA], 118998436 [PCDHGA], 118998447 [PCDHGB]) -| PTK2B; PTK2
  PTK2B -| RAC1/RAC2/RAC3
  PTK2B -| GSK3B (phosphorylation)
  RAC1/RAC2/RAC3 -> WASF1
  118998342 [PCDHGA] group -| CTNNB1
  AXIN1/AXIN2 -> the complex of GSK3B + APC/APC2 + CSNK1A1/118983065 [CSNK1A]
  PPP1R1B -| PPP1CC/PPP1CA/PPP1CB
  CDH2 group --- CTNNB1; JUP; CTNND1/CTNND2
  CDH2 group -> EGFR/ERBB2; FGFR1; FLT4/KDR; IGF1R; PDGFRA/PDGFRB
  CTNND1/CTNND2 -> ARHGAP35
  ARHGAP35 -| RHOA
  JUP --- CTNNA1 group
  CTNNA1 group --- LIMD1/WTIP/AJUBA; ACTB/ACTG1; FMN1 group (FMN1, AFDN, LIMA1, TJP1, VCL, ACTN4, ACTN1, 118998950 [ACTN1_4])
  CTNNA1 group -> the complex of WWC1 + NF2
  LIMD1/WTIP/AJUBA -> the complex of TEAD1/TEAD3/TEAD4 + YAP1/WWTR1 (indirect effect)
  LIMD1/WTIP/AJUBA -| the complex of LATS1/LATS2 + MOB1B/MOB1A
  the complex of LATS1/LATS2 + MOB1B/MOB1A -| the complex of TEAD1/TEAD3/TEAD4 + YAP1/WWTR1 (phosphorylation)
  FMN1 group --- ACTB/ACTG1
  CTNNB1 --- CTNNA1 group
  WWC1 -> the complex of LATS1/LATS2 + MOB1B/MOB1A
  NF2 -> the complex of SAV1 + STK3/118994351 [STK3]
  the complex of SAV1 + STK3/118994351 [STK3] -> LATS1/LATS2 (phosphorylation)
  PCDH11X group (PCDH11X, PCDH20, PCDH7, PCDH9, PCDH1) -| PPP1CC/PPP1CA/PPP1CB; CTNNB1
  PCDH19 group (PCDH19, PCDH18, PCDH10, PCDH8, PCDH12, PCDH17) -> the complex of GSK3B + APC/APC2 + CSNK1A1/118983065 [CSNK1A] (indirect effect)
  PCDH19 group -> TAOK3/TAOK2/TAOK1
  PCDH19 group --- CDH2/CDH11
  TAOK3/TAOK2/TAOK1 -> MAP2K3 (phosphorylation)
  MAP2K3 -> MAPK12 group (MAPK12, MAPK11, MAPK13, MAPK14) (phosphorylation)
  MAPK12 group -> the complex of CDH2 + PCDH19 group + TAOK3/TAOK2/TAOK1
  EGFR/ERBB2 -> RRAS2 group (RRAS2, MRAS, HRAS, KRAS, NRAS) (indirect effect)
  RRAS2 group -> RAF1
  RAF1 -> MAP2K1/MAP2K2 (phosphorylation)
  MAP2K1/MAP2K2 -> MAPK3/MAPK1 (phosphorylation)
  PCDH19 group --- CDH2; the complex of WASF1 + ABI2 + BRK1 + NCKAP1L/NCKAP1 + CYFIP2/CYFIP1
  the complex of WASF1 + ABI2 + BRK1 + NCKAP1L/NCKAP1 + CYFIP2/CYFIP1 -> ARPC5 group
  ACTB/ACTG1 -> CDH2; GABRR2 group (GABRR2, GABRA2, GABRA4, GABRA1, GABRA6, GABRA5, GABRA3, GABRB2, GABRB1, GABRB3, GABRD, GABRG1, GABRG2, GABRG3, GABRP, GABRQ, 118982348 [GABRR]) (indirect effect)
  PCDH19 group --- GABRR2 group
  118977507 [DSG1]/118977513 [DSG1]/118977526 [DSG1] --- ERBIN
  ERBIN -| SHOC2
  SHOC2 -> RRAS2 group
  DSG3 --- PKP1
  PKP1 -| the complex of YWHAB group (YWHAB, YWHAZ, YWHAQ, YWHAE, YWHAH, YWHAG, 118976093 [YWHAG_H]) + YAP1/WWTR1
  PCDH15 --- CDH23
  CDH23 --- USH1C/USH1G
  USH1C/USH1G --- MYO1A group (MYO1A, MYO1G, MYO1B, MYO1H, MYO1E, MYO1F, MYO1D, MYO1C, MYO7A)
  CDH23 --- PCDH15
  PCDH15 --- the complex of LHFPL2 group (LHFPL2, LHFPL4, LHFPL3, LHFPL6, LHFPL1, LHFPL5) + TMIE + TMC2 group (TMC2, TMC3, TMC1, TMC6, TMC8, TMC5, TMC7, TMC4) + CIB2
  WNT16 group -> the complex of LRP6/LRP5 + FZD10 group
  the complex of LRP6/LRP5 + FZD10 group -> CTNNB1 (indirect effect)
  CTNNB1 -> the complex of LEF1 group + CREBBP/EP300
  the complex of DSG4 group (DSG4, DSG2, DSG3, 118977507 [DSG1], 118977513 [DSG1], 118977526 [DSG1]) + DSC1/DSC2/DSC3 --- the complex of PKP3/PKP1 + DSP + JUP
  the complex of DSG4 group + DSC1/DSC2/DSC3 -> GJA1; SCN3B group (SCN3B, SCN1B, SCN2B, SCN4B, SCN5A) (indirect effect)
  the complex of PKP3/PKP1 + DSP + JUP --- KRT40 group (KRT40, KRT15, KRT36, KRT35, KRT19, KRT32, KRT10, KRT24, KRT25, KRT39, KRT23, KRT12, KRT20, KRT84, KRT82, KRT83, KRT7, KRT80, DES, VIM, 118976696 [KRT1], 118977992 [KRT1], 118977993 [KRT1], 118978004 [KRT1], 118978024 [KRT1], 118978025 [KRT1], 118978026 [KRT1], 118978029 [KRT1], 118978030 [KRT1], 118978042 [KRT1], 118978043 [KRT1], 118978072 [KRT1], 118978081 [KRT1], 118978083 [KRT1], 118984291 [KRT1], 118986761 [KRT1], 118976424 [KRT2], 118976428 [KRT2], 118976429 [KRT2], 118976432 [KRT2], 118976433 [KRT2], 118976435 [KRT2], 118976436 [KRT2], 118976462 [KRT2], 119001559 [KRT2])
  JUP -| CTNNB1
  DCHS1/DCHS2 --- FAT4
  FAT4 --- AMOTL1/AMOTL2; the complex of MPDZ + PALS1; ATN1/RERE
  CELSR2/CELSR1/118989508 [CELSR3] --- the complex of CELSR2/CELSR1/118989508 [CELSR3] + VANGL1/VANGL2
  FAT3/FAT2/FAT1 --- ATN1/RERE; ABI2 group (ABI2, NCKAP1L, NCKAP1, CYFIP2, CYFIP1, BRK1, WASF1); EVL/ENAH/VASP
  VANGL1/VANGL2 -> PRICKLE2 group (PRICKLE2, PRICKLE4, PRICKLE1, PRICKLE3)
  WNT5A/WNT5B/WNT11 -> the complex of CELSR2/CELSR1/118989508 [CELSR3] + FZD10 group
  the complex of CELSR2/CELSR1/118989508 [CELSR3] + FZD10 group -> the complex of DVL3/DVL2/DVL1 + ANKRD6
  the complex of DVL3/DVL2/DVL1 + ANKRD6 -> DAAM2/DAAM1
  the complex of DVL3/DVL2/DVL1 + ANKRD6 -> RAC1/RAC2/RAC3 (indirect effect)
  DAAM2/DAAM1 -+- RHOA
  RHOA -> MAPK10/MAPK8/MAPK9 (indirect effect)
  RAC1/RAC2/RAC3 -> MAPK10/MAPK8/MAPK9 (indirect effect)

Genes
  WNT2B (118981958): protein Wnt-2b isoform X1 [K00182]
  WNT2 (118999582): protein Wnt-2 [K00182]
  WNT3A (118982918): protein Wnt-3a [K00312]
  WNT3 (119003572): proto-oncogene Wnt-3 [K00312]
  WNT4 (118977789): protein Wnt-4 [K00408]
  WNT5A (118983356): protein Wnt-5a isoform X1 [K00444]
  WNT5B (118999993): protein Wnt-5b [K00444]
  WNT6 (118975399): protein Wnt-6 [K00445]
  WNT7A (118980903): protein Wnt-7a [K00572]
  WNT7B (118989373): protein Wnt-7b isoform X1 [K00572]
  WNT8A (118998773): protein Wnt-8a isoform X1 [K00714]
  WNT8B (118999514): protein Wnt-8b [K00714]
  WNT9A (118982917): protein Wnt-9a isoform X1 [K01064]
  WNT9B (119003661): protein Wnt-9b [K01064]
  WNT10A (118975384): protein Wnt-10a [K01357]
  WNT10B (118976497): protein Wnt-10b [K01357]
  WNT11 (118981616): protein Wnt-11 [K01384]
  WNT16 (118994004): protein Wnt-16 [K01558]
  APC (118977277): adenomatous polyposis coli protein isoform X1 [K02085]
  APC2 (118984418): adenomatous polyposis coli protein 2 isoform X1 [K02085]
  CTNNB1 (118976240): catenin beta-1 [K02105]
  AXIN1 (118978824): axin-1 isoform X1 [K02157]
  FZD2 (119001926): frizzled-2 [K02235]
  FZD3 (118984344): frizzled-3 [K02329]
  DVL3 (118974282): segment polarity protein dishevelled homolog DVL-3 isoform X1 [K02353]
  DVL2 (118974684): segment polarity protein dishevelled homolog DVL-2 isoform X1 [K02353]
  DVL1 (118998196): segment polarity protein dishevelled homolog DVL-1 isoform X1 [K02353]
  FZD4 (118984749): frizzled-4 isoform X1 [K02354]
  FZD8 (118981065): frizzled-8 [K02375]
  FZD5 (118985177): frizzled-5 [K02375]
  FZD6 (118988582): frizzled-6 isoform X1 [K02376]
  FZD7 (118985227): frizzled-7 [K02432]
  FZD1 (119000959): frizzled-1 [K02432]
  NFKB1 (118979949): nuclear factor NF-kappa-B p105 subunit isoform X1 [K02580]
  TCF7 (118990084): transcription factor 7 isoform X1 [K02620]
  HRAS (118982230): GTPase HRas isoform X1 [K02833]
  FZD10 (118990997): frizzled-10 [K02842]
  FZD9 (118992806): frizzled-9 [K02842]
  LRP6 (118978366): low-density lipoprotein receptor-related protein 6 [K03068]
  LRP5 (118998387): low-density lipoprotein receptor-related protein 5 [K03068]
  GSK3B (118986594): glycogen synthase kinase-3 beta isoform X1 [K03083; EC 2.7.11.26]
  WNT1 (118976390): proto-oncogene Wnt-1 [K03209]
  EGFR (118983507): epidermal growth factor receptor isoform X1 [K04361; EC 2.7.10.1]
  FGFR1 (118993177): fibroblast growth factor receptor 1 isoform X1 [K04362; EC 2.7.10.1]
  PDGFRA (118978642): platelet-derived growth factor receptor alpha isoform X1 [K04363; EC 2.7.10.1]
  RAF1 (118990300): RAF proto-oncogene serine/threonine-protein kinase [K04366; EC 2.7.11.1]
  MAP2K1 (118992336): dual specificity mitogen-activated protein kinase kinase 1 [K04368; EC 2.7.12.2]
  MAP2K2 (118984505): dual specificity mitogen-activated protein kinase kinase 2 isoform X1 [K04369; EC 2.7.12.2]
  MAPK3 (119000423): mitogen-activated protein kinase 3 [K04371; EC 2.7.11.24]
  MAPK1 (119001903): mitogen-activated protein kinase 1 [K04371; EC 2.7.11.24]
  AXIN2 (119003507): axin-2 isoform X1 [K04385]
  RAC1 (118995001): ras-related C3 botulinum toxin substrate 1 isoform X1 [K04392]
  CDC42 (118977719): cell division control protein 42 homolog isoform X1 [K04393]
  STK3 (118988550): serine/threonine-protein kinase 3 isoform X1 [K04412]
  118994351: serine/threonine-protein kinase 3-like [K04412]
  TAOK3 (118991157): serine/threonine-protein kinase TAO3 [K04429; EC 2.7.11.1]
  TAOK2 (119000432): serine/threonine-protein kinase TAO2 isoform X1 [K04429; EC 2.7.11.1]
  TAOK1 (119003398): serine/threonine-protein kinase TAO1 isoform X1 [K04429; EC 2.7.11.1]
  MAP2K3 (119002731): dual specificity mitogen-activated protein kinase kinase 3 isoform X1 [K04432; EC 2.7.12.2]
  MAPK10 (118976281): mitogen-activated protein kinase 10 isoform X1 [K04440; EC 2.7.11.24]
  MAPK8 (118994117): mitogen-activated protein kinase 8 isoform X1 [K04440; EC 2.7.11.24]
  MAPK9 (118995102): mitogen-activated protein kinase 9 isoform X1 [K04440; EC 2.7.11.24]
  MAPK12 (118988883): mitogen-activated protein kinase 12 [K04441; EC 2.7.11.24]
  MAPK11 (118988898): mitogen-activated protein kinase 11 isoform X1 [K04441; EC 2.7.11.24]
  MAPK13 (118998971): mitogen-activated protein kinase 13 [K04441; EC 2.7.11.24]
  MAPK14 (118998973): mitogen-activated protein kinase 14 isoform X1 [K04441; EC 2.7.11.24]
  CHUK (118999523): inhibitor of nuclear factor kappa-B kinase subunit alpha isoform X1 [K04467; EC 2.7.11.10]
  TCF7L1 (118982463): transcription factor 7-like 1 isoform X1 [K04490]
  118989528: LOW QUALITY PROTEIN: transcription factor 7-like 1 [K04490]
  TCF7L2 (118999410): transcription factor 7-like 2 isoform X1 [K04491]
  LEF1 (118977082): lymphoid enhancer-binding factor 1 isoform X1 [K04492]
  CREBBP (118975816): CREB-binding protein isoform X1 [K04498; EC 2.3.1.48]
  EP300 (119002487): histone acetyltransferase p300 isoform X1 [K04498; EC 2.3.1.48]
  PSEN1 (118976976): presenilin 1 [K04505; EC 3.4.23.-]
  VANGL1 (118981907): vang-like [K04510]
  VANGL2 (118996407): vang-like [K04510]
  PRICKLE2 (118983419): prickle [K04511]
  PRICKLE4 (118991338): prickle [K04511]
  PRICKLE1 (118995196): prickle [K04511]
  PRICKLE3 (118998343): prickle [K04511]
  DAAM2 (118991081): disheveled-associated activator of morphogenesis 2 isoform X1 [K04512]
  DAAM1 (118992455): disheveled-associated activator of morphogenesis 1 isoform X1 [K04512]
  RHOA (118989480): transforming protein RhoA [K04513]
  ROCK1 (118976915): rho-associated protein kinase 1 isoform X1 [K04514; EC 2.7.11.39]
  PSEN2 (119003167): presenilin 2 [K04522; EC 3.4.23.-]
  CELSR1 (118989275): cadherin EGF LAG seven-pass G-type receptor 1 isoform X1 [K04600]
  CELSR2 (118990044): cadherin EGF LAG seven-pass G-type receptor 2 isoform X1 [K04601]
  118989508: cadherin EGF LAG seven-pass G-type receptor 3-like isoform X1 [K04602]
  NFKBIA (118993928): NF-kappa-B inhibitor alpha [K04734]
  RELA (118991736): transcription factor p65 [K04735]
  SCN5A (118976217): voltage-gated sodium channel type V alpha [K04838]
  SCN1B (118982533): voltage-gated sodium channel type I beta [K04845]
  SCN2B (118994769): voltage-gated sodium channel type II beta [K04846]
  SCN3B (118981438): voltage-gated sodium channel type III beta [K04847]
  SCN4B (118994770): voltage-gated sodium channel type IV beta [K04848]
  ERBB2 (118978214): receptor tyrosine-protein kinase erbB-2 isoform X1 [K05083; EC 2.7.10.1]
  IGF1R (118992013): insulin-like growth factor 1 receptor isoform X1 [K05087; EC 2.7.10.1]
  PDGFRB (118986157): platelet-derived growth factor receptor beta [K05089; EC 2.7.10.1]
  FLT4 (118995107): vascular endothelial growth factor receptor 3 isoform X1 [K05097; EC 2.7.10.1]
  KDR (118978574): vascular endothelial growth factor receptor 2 [K05098; EC 2.7.10.1]
  RYK (118997555): tyrosine-protein kinase RYK isoform X1 [K05128; EC 2.7.10.1]
  GABRA2 (118978636): gamma-aminobutyric acid receptor subunit alpha [K05175]
  GABRA4 (118978647): gamma-aminobutyric acid receptor subunit alpha [K05175]
  GABRA1 (118979024): gamma-aminobutyric acid receptor subunit alpha [K05175]
  GABRA6 (118984384): gamma-aminobutyric acid receptor subunit alpha [K05175]
  GABRA5 (118992062): gamma-aminobutyric acid receptor subunit alpha [K05175]
  GABRA3 (118996008): gamma-aminobutyric acid receptor subunit alpha [K05175]
  GABRB2 (118978329): gamma-aminobutyric acid receptor subunit beta-2 [K05181]
  GABRB1 (118978632): gamma-aminobutyric acid receptor subunit beta-1 [K05181]
  GABRB3 (118992061): gamma-aminobutyric acid receptor subunit beta-3 isoform X1 [K05181]
  GABRD (118998181): gamma-aminobutyric acid receptor subunit delta [K05184]
  GABRG1 (118978604): gamma-aminobutyric acid receptor subunit gamma [K05186]
  GABRG2 (118980231): gamma-aminobutyric acid receptor subunit gamma [K05186]
  GABRG3 (118992063): gamma-aminobutyric acid receptor subunit gamma [K05186]
  GABRP (118994944): gamma-aminobutyric acid receptor subunit pi [K05189]
  GABRR2 (118982292): gamma-aminobutyric acid receptor subunit rho [K05190]
  118982348: gamma-aminobutyric acid receptor subunit rho [K05190]
  GABRQ (118996714): gamma-aminobutyric acid receptor subunit theta [K05192]
  ATN1 (119002401): atrophin-1 (dentatorubral-pallidoluysian atrophy protein) [K05626]
  RERE (118998117): arginine-glutamic acid dipeptide repeats protein [K05628]
  CDH1 (118983812): cadherin-1 [K05689]
  CTNND1 (118982777): catenin delta-1 isoform X1 [K05690]
  118982521: catenin alpha-2 [K05691]
  CTNNA1 (118997606): catenin alpha-1 [K05691]
  CTNNA3 (118998485): catenin alpha-3 [K05691]
  119000346: catenin alpha-2-like [K05691]
  ACTB (118995015): actin, cytoplasmic 1 [K05692]
  ACTG1 (119002891): actin, cytoplasmic 2 [K05692]
  ACTN4 (118976344): alpha-actinin-4 isoform X1 [K05699]
  ACTN1 (118976594): alpha-actinin-1 isoform X1 [K05699]
  118998950: alpha-actinin-4-like [K05699]
  VCL (118993501): vinculin isoform X1 [K05700]
  TJP1 (118992036): tight junction protein 1 [K05701]
  AFDN (118998349): afadin isoform X1 [K05702]
  PTK2 (118988708): focal adhesion kinase 1 isoform X1 [K05725; EC 2.7.10.2]
  VAV2 (118980066): guanine nucleotide exchange factor VAV2 isoform X1 [K05730]
  VAV1 (118984571): proto-oncogene vav isoform X1 [K05730]
  VAV3 (118990068): guanine nucleotide exchange factor VAV3 [K05730]
  ARHGAP35 (118996042): glucocorticoid receptor DNA-binding factor 1 [K05732]
  ENAH (119003140): protein enabled homolog isoform X1 [K05746]
  CYFIP2 (118986108): cytoplasmic FMR1 interacting protein [K05749]
  CYFIP1 (118992069): cytoplasmic FMR1 interacting protein [K05749]
  NCKAP1L (118975883): NCK-associated protein 1 [K05750]
  NCKAP1 (118985628): NCK-associated protein 1 [K05750]
  ABI2 (118985208): abl interactor 2 [K05751]
  BRK1 (118993335): chromosome 3 open reading frame 10 [K05752]
  WASF1 (119000170): WAS protein family, member 1 [K05753]
  ARPC5 (118979107): actin related protein 2/3 complex, subunit 5 [K05754]
  ARPC5L (118980080): actin related protein 2/3 complex, subunit 5 [K05754]
  118987686: actin related protein 2/3 complex, subunit 4 [K05755]
  ARPC4 (118993349): actin related protein 2/3 complex, subunit 4 [K05755]
  ARPC3 (118991087): actin related protein 2/3 complex, subunit 3 [K05756]
  ARPC1B (118974741): actin related protein 2/3 complex, subunit 1A/1B [K05757]
  ARPC1A (118974817): actin related protein 2/3 complex, subunit 1A/1B [K05757]
  ARPC2 (118975298): actin related protein 2/3 complex, subunit 2 [K05758]
  118998044: actin related protein 2/3 complex, subunit 2 [K05758]
  PTK2B (118984359): protein-tyrosine kinase 2-beta isoform X1 [K05871; EC 2.7.10.2]
  PALS1 (118976648): MAGUK p55 subfamily member 5 [K06091]
  MPDZ (118998031): multiple PDZ domain protein [K06095]
  AMOTL1 (118975657): angiomotin like [K06104]
  AMOTL2 (118997554): angiomotin like [K06104]
  PSENEN (118982552): presenilin enhancer 2 [K06170]
  NCSTN (118996411): nicastrin [K06171]
  APH1B (118992286): gamma-secretase subunit APH-1 [K06172]
  PPP1CC (118991095): serine/threonine-protein phosphatase PP1-gamma catalytic subunit [K06269; EC 3.1.3.16]
  PPP1CA (118991813): serine/threonine-protein phosphatase PP1-alpha catalytic subunit [K06269; EC 3.1.3.16]
  PPP1CB (119001313): serine/threonine-protein phosphatase PP1-beta catalytic subunit [K06269; EC 3.1.3.16]
  VASP (118995549): vasodilator-stimulated phosphoprotein isoform X1 [K06274]
  CDH5 (118983905): cadherin-5 [K06533]
  YWHAE (119003777): 14-3-3 protein epsilon isoform X1 [K06630]
  MOB1B (118999101): MOB kinase activator 1 [K06685]
  MOB1A (119000081): MOB kinase activator 1 [K06685]
  ADAM10 (118992259): disintegrin and metalloproteinase domain-containing protein 10 [K06704; EC 3.4.24.81]
  CDH2 (118977429): cadherin-2 [K06736]
  CDH3 (118983814): cadherin-3 [K06796]
  CDH4 (118996557): cadherin-4 [K06797]
  CDH6 (118998744): cadherin-6 isoform X1 [K06798]
  CDH7 (118979497): cadherin-7 [K06799]
  CDH8 (118983909): cadherin-8 [K06800]
  CDH9 (118998574): cadherin-9 isoform X1 [K06801]
  118998709: cadherin-10 isoform X1 [K06802]
  CDH11 (118983908): cadherin-11 [K06803]
  CDH12 (118998708): cadherin-12 [K06804]
  CDH18 (118998706): cadherin-18 isoform X1 [K06805]
  CDH19 (118979506): cadherin-19 isoform X1 [K06806]
  CDH20 (118979240): cadherin-20 [K06807]
  CDH13 (118983030): cadherin-13 [K06808]
  CDH15 (118982957): cadherin-15 isoform X1 [K06809]
  CDH16 (118983891): cadherin-16 [K06810]
  CDH17 (118995562): cadherin-17 [K06811]
  CDH22 (118985560): cadherin-22 [K06812]
  CDH23 (118993448): cadherin-23 [K06813]
  CDH24 (118980878): cadherin-24 [K06814]
  IKBKB (118993207): inhibitor of nuclear factor kappa-B kinase subunit beta isoform X1 [K07209; EC 2.7.11.10]
  IKBKG (118994325): NF-kappa-B essential modulator isoform X1 [K07210]
  GJA1 (118986741): gap junction alpha-1 protein [K07372]
  118977507: desmoglein-1-like [K07596]
  118977513: desmoglein-1-like [K07596]
  118977526: desmoglein-1-like [K07596]
  DSG2 (118977542): desmoglein-2 [K07597]
  DSG3 (118977558): desmoglein-3 [K07598]
  DSG4 (118980111): LOW QUALITY PROTEIN: desmoglein-4 [K07599]
  DSC1 (118977490): desmocollin-1 isoform X1 [K07600]
  DSC2 (118977472): desmocollin-2 isoform X1 [K07601]
  DSC3 (118977454): desmocollin-3 isoform X1 [K07602]
  118976696: LOW QUALITY PROTEIN: keratin, type I cytoskeletal 19-like [K07604]
  118977992: keratin, type I cuticular Ha7-like [K07604]
  118977993: keratin, type I cuticular Ha1 [K07604]
  118978004: keratin, type I cytoskeletal 26-like [K07604]
  KRT40 (118978005): keratin, type I cytoskeletal 40 [K07604]
  118978024: keratin, type I cytoskeletal 14 [K07604]
  118978025: keratin, type I cytoskeletal 13 [K07604]
  118978026: keratin, type I cytoskeletal 16-like isoform X1 [K07604]
  KRT15 (118978027): keratin, type I cytoskeletal 15 isoform X1 [K07604]
  KRT36 (118978028): keratin, type I cuticular Ha6 [K07604]
  118978029: keratin, type I cytoskeletal 42 isoform X1 [K07604]
  118978030: keratin, type I cuticular Ha7-like [K07604]
  KRT35 (118978031): keratin, type I cuticular Ha5 [K07604]
  KRT19 (118978032): keratin, type I cytoskeletal 19 [K07604]
  KRT32 (118978033): keratin, type I cuticular Ha2 [K07604]
  KRT10 (118978039): keratin, type I cytoskeletal 10 isoform X1 [K07604]
  KRT24 (118978040): keratin, type I cytoskeletal 24 [K07604]
  KRT25 (118978041): keratin, type I cytoskeletal 25 [K07604]
  118978042: keratin, type I cytoskeletal 28 [K07604]
  118978043: keratin, type I cytoskeletal 27 [K07604]
  118978072: keratin, type I cuticular Ha3-I [K07604]
  118978081: keratin, type I cuticular Ha3-I-like [K07604]
  118978083: keratin, type I cuticular Ha3-I-like [K07604]
  KRT39 (118978089): keratin, type I cytoskeletal 39 [K07604]
  KRT23 (118978098): keratin, type I cytoskeletal 23 [K07604]
  KRT12 (118978141): keratin, type I cytoskeletal 12 [K07604]
  KRT20 (118978186): keratin, type I cytoskeletal 20 [K07604]
  118984291: LOW QUALITY PROTEIN: keratin, type I cytoskeletal 18-like [K07604]
  118986761: LOW QUALITY PROTEIN: keratin, type I cytoskeletal 18-like [K07604]
  KRT84 (118976423): keratin, type II cuticular Hb4 isoform X1 [K07605]
  118976424: keratin, type II cytoskeletal 6A [K07605]
  KRT82 (118976425): keratin, type II cuticular Hb2 [K07605]
  KRT83 (118976426): keratin, type II cuticular Hb3 [K07605]
  118976428: keratin, type II cuticular Hb1-like [K07605]
  118976429: keratin, type II cuticular Hb1 [K07605]
  KRT7 (118976430): keratin, type II cytoskeletal 7 isoform X1 [K07605]
  118976432: keratin, type II cuticular Hb5 isoform X1 [K07605]
  118976433: keratin, type II cuticular Hb6 [K07605]
  KRT80 (118976434): keratin, type II cytoskeletal 80 isoform X1 [K07605]
  118976435: keratin, type II cytoskeletal 75 [K07605]
  118976436: keratin, type II cytoskeletal 5-like [K07605]
  118976462: keratin, type II cuticular Hb5-like [K07605]
  119001559: LOW QUALITY PROTEIN: keratin, type II cytoskeletal 8-like [K07605]
  VIM (118997141): vimentin [K07606]
  DES (118975344): desmin [K07610]
  KRAS (118978497): GTPase KRas isoform X1 [K07827]
  NRAS (118981977): GTPase NRas [K07828]
  RRAS2 (118989732): ras-related protein R-Ras2 [K07830]
  MRAS (118997527): ras-related protein M-Ras [K07831]
  RAC2 (119002327): ras-related C3 botulinum toxin substrate 2 [K07860]
  RAC3 (119002854): ras-related C3 botulinum toxin substrate 3 isoform X1 [K07861]
  LATS1 (118978994): serine/threonine-protein kinase LATS1 isoform X1 [K08791; EC 2.7.11.1]
  LATS2 (118980615): serine/threonine-protein kinase LATS2 isoform X1 [K08791; EC 2.7.11.1]
  118983065: casein kinase I-like [K08957; EC 2.7.11.1]
  CSNK1A1 (118986168): casein kinase I isoform X1 [K08957; EC 2.7.11.1]
  TEAD1 (118989740): transcriptional enhancer factor [K09448]
  TEAD3 (118991551): transcriptional enhancer factor [K09448]
  TEAD4 (118999959): transcriptional enhancer factor [K09448]
  JUP (118978065): junction plakoglobin [K10056]
  MYO1A (118976000): unconventional myosin-Ia [K10356]
  MYO1G (118983476): unconventional myosin-Ig isoform X1 [K10356]
  MYO1B (118985297): unconventional myosin-Ib isoform X1 [K10356]
  MYO1H (118991207): unconventional myosin-Ih isoform X1 [K10356]
  MYO1E (118992268): unconventional myosin-Ie [K10356]
  MYO1F (118994051): unconventional myosin-If isoform X1 [K10356]
  MYO1D (119003748): unconventional myosin-Id isoform X1 [K10356]
  MYO1C (119003802): unconventional myosin-Ic isoform X1 [K10356]
  MYO7A (118981585): myosin VIIa [K10359]
  FMN1 (118993635): formin 1 [K10367]
  DSP (118986430): desmoplakin isoform X1 [K10381]
  PKP1 (119003938): plakophilin 1 [K10387]
  ERBIN (118998599): erbb2-interacting protein [K12796]
  PPP1R1B (118978099): protein phosphatase 1 regulatory subunit 1B [K15494]
  YWHAB (118985519): 14-3-3 protein beta\/alpha [K16197]
  YWHAZ (118988564): 14-3-3 protein zeta\/delta [K16197]
  YWHAQ (118988752): 14-3-3 protein theta [K16197]
  118976093: 14-3-3 protein gamma-like [K16198]
  YWHAH (118991320): 14-3-3 protein eta [K16198]
  YWHAG (118992821): 14-3-3 protein gamma [K16198]
  118997239: protocadherin alpha-1-like [K16493]
  118997251: protocadherin alpha-5-like [K16493]
  118997262: protocadherin alpha-6-like [K16493]
  118997273: protocadherin alpha-7-like [K16493]
  118997283: protocadherin alpha-11-like [K16493]
  118997295: LOW QUALITY PROTEIN: protocadherin alpha-12-like [K16493]
  118998192: LOW QUALITY PROTEIN: protocadherin alpha-2-like [K16493]
  118998197: protocadherin alpha-3-like [K16493]
  118998204: protocadherin alpha-C2 isoform X1 [K16493]
  PCDHAC1 (118998226): LOW QUALITY PROTEIN: protocadherin alpha-C1 [K16493]
  118998231: LOW QUALITY PROTEIN: protocadherin alpha-10-like [K16493]
  118997307: LOW QUALITY PROTEIN: protocadherin beta-12-like [K16494]
  PCDHB1 (118998238): protocadherin beta-1 [K16494]
  118998247: protocadherin beta-3-like [K16494]
  118998257: protocadherin beta-5-like [K16494]
  118998262: protocadherin beta-4-like [K16494]
  PCDHB6 (118998270): protocadherin beta-6 [K16494]
  118998279: protocadherin beta-17-like [K16494]
  PCDHB7 (118998289): protocadherin beta-7 [K16494]
  118998294: protocadherin beta-16-like [K16494]
  118998298: protocadherin beta-10-like [K16494]
  PCDHB8 (118998307): protocadherin beta-8 [K16494]
  118998310: protocadherin beta-15-like isoform X1 [K16494]
  118998318: protocadherin beta-18-like [K16494]
  118998325: protocadherin beta-15-like [K16494]
  118998342: LOW QUALITY PROTEIN: protocadherin gamma-A1-like [K16495]
  118998350: protocadherin gamma-A5 isoform X1 [K16495]
  118998436: LOW QUALITY PROTEIN: protocadherin gamma-A11-like [K16495]
  118998447: protocadherin gamma-B1-like [K16496]
  PCDH11X (118980695): protocadherin-11 X-linked [K16498]
  PCDH20 (118981848): protocadherin-20 [K16498]
  PCDH7 (118985850): protocadherin-7 isoform X1 [K16498]
  PCDH9 (118993051): protocadherin-9 [K16498]
  PCDH1 (118998518): protocadherin-1 isoform X1 [K16498]
  PCDH19 (118980732): protocadherin-19 [K16499, K28837]
  PCDH18 (118995462): protocadherin-18 isoform X1 [K16499]
  PCDH10 (118995464): protocadherin-10 isoform X1 [K16499]
  PCDH8 (118996918): protocadherin-8 isoform X1 [K16499]
  PCDH12 (118998580): protocadherin-12 [K16499]
  PCDH17 (119000901): protocadherin-17 isoform X1 [K16499]
  PCDH15 (119001518): protocadherin-15 isoform X1 [K16500]
  FAT3 (118984696): protocadherin Fat 3 isoform X1 [K16506]
  FAT2 (118986131): protocadherin Fat 2 [K16506]
  FAT1 (118993098): protocadherin Fat 1 isoform X1 [K16506]
  DCHS1 (118990815): protocadherin-16 [K16507]
  DCHS2 (118995384): protocadherin-23 [K16507]
  FAT4 (118995478): protocadherin Fat 4 [K16669]
  LIMD1 (118976212): LIM domain-containing protein 1 isoform X1 [K16682]
  WTIP (118976335): Wilms tumor protein 1-interacting protein isoform X1 [K16682]
  AJUBA (118980962): LIM domain-containing protein ajuba [K16682]
  NF2 (118991269): merlin [K16684]
  WWC1 (118983417): protein KIBRA [K16685]
  SAV1 (118992382): scaffold protein salvador [K16686]
  YAP1 (118975701): transcriptional coactivator YAP1 [K16687]
  WWTR1 (118997930): WW domain-containing transcription regulator protein 1 [K16820]
  ACTR2 (118988448): actin-related protein 2 isoform X1 [K17260]
  ROCK2 (118988767): rho-associated protein kinase 2 isoform X1 [K17388; EC 2.7.11.39]
  ACTR3B (118975521): actin-related protein 3B isoform X1 [K18584]
  SHOC2 (118999421): leucine-rich repeat protein SHOC-2 [K19613]
  ANKRD6 (118982321): ankyrin repeat domain-containing protein 6 isoform X1 [K21435]
  USH1C (118989711): harmonin [K21877]
  USH1G (119000848): Usher syndrome type-1G protein [K21878]
  TMC2 (118985613): transmembrane channel-like protein 2 [K21988]
  TMC3 (118991900): transmembrane channel-like protein 3 [K21988]
  TMC1 (118997871): transmembrane channel-like protein 1 [K21988]
  TMC6 (118999755): transmembrane channel-like protein 6 isoform X1 [K21988]
  TMC8 (118999800): transmembrane channel-like protein 8 isoform X1 [K21988]
  TMC5 (119001991): transmembrane channel-like protein 5 [K21988]
  TMC7 (119002036): transmembrane channel-like protein 7 [K21988]
  TMC4 (119003002): transmembrane channel-like protein 4 [K21988]
  CDH26 (118996556): cadherin-like protein 26 isoform X1 [K22658]
  LIMA1 (118976511): LIM domain and actin-binding protein 1 [K23026]
  EVL (118976941): ena/VASP-like protein isoform X1 [K23487]
  CTNND2 (118998692): catenin delta-2 [K23491]
  CIB2 (118991864): calcium and integrin-binding protein 2 [K23837]
  LHFPL2 (118977342): LHFPL tetraspan subfamily member 2 protein [K23893]
  LHFPL4 (118993355): LHFPL tetraspan subfamily member 4 protein [K23893]
  LHFPL3 (118994431): LHFPL tetraspan subfamily member 3 protein isoform X1 [K23893]
  LHFPL6 (118994832): LHFPL tetraspan subfamily member 6 protein [K23893]
  LHFPL1 (118996650): LHFPL tetraspan subfamily member 1 protein [K23893]
  LHFPL5 (118998977): LHFPL tetraspan subfamily member 5 protein [K23893]
  TMIE (118976145): transmembrane inner ear expressed protein [K23907]
  PKP3 (118982252): plakophilin 3 [K28841]
